KBase model GCF_000283515.1: Glutathione metabolism
Organism: Sphingobium sp. SYK-6
6 reactions and 15 genes.
The model file names no subsystems; reactions are grouped by the subsystem or pathway that their identifiers have in BiGG, VMH, KEGG or MetaCyc, so a group may be only a fragment of its pathway.

1. gamma-L-Glutamyl-L-cysteine:glycine ligase (ADP-forming) (rxn00351_c0), EC 6.3.2.3
   ATP + Glycine + gamma-Glutamylcysteine → ADP + Phosphate + GSH + H+  (cytosol)
   Genes: SLG_RS18420

2. Glutathione:hydrogen-peroxide oxidoreductase (rxn00205_c0), EC 1.11.1.9
   H2O2 + 2 GSH → 2 H2O + Oxidized glutathione  (cytosol)
   Genes: SLG_RS11550

3. glutathione:NADP+ oxidoreductase (rxn00086_c0), EC 1.6.4.2, 1.8.1.7
   NADP + 2 GSH ⇌ NADPH + H+ + Oxidized glutathione  (cytosol)
   Genes: SLG_RS12265

4. glutathione gamma-glutamylaminopeptidase (rxn00350_c0), EC 2.3.2.2, 3.4.19.13
   H2O + GSH ⇌ L-Glutamate + Cys-Gly  (cytosol)
   Genes: SLG_RS08990 and SLG_RS00755 and SLG_RS15860

5. L-Glutamate:L-cysteine gamma-ligase (ADP-forming) (rxn00646_c0), EC 6.3.2.2
   ATP + L-Glutamate + L-Cysteine → ADP + Phosphate + H+ + gamma-Glutamylcysteine  (cytosol)
   Genes: SLG_RS16525

6. L-cysteinylglycine dipeptidase (rxn00650_c0), EC 3.4.11.1, 3.4.11.2, 3.4.11.23
   H2O + Cys-Gly ⇌ Glycine + L-Cysteine  (cytosol)
   Genes: (SLG_RS05890 and SLG_RS02600) or (SLG_RS07350 and SLG_RS01190) or (SLG_RS00805 and SLG_RS19300) or SLG_RS12680 or SLG_RS16285 or SLG_RS12680